A KEGG organism pathway
Organism: Apis cerana (Asiatic honeybee) (Eukaryotes > Animals > Insects > Hymenoptera)
Projected from a reference pathway through KEGG orthologs, so not all of it need apply to this organism.

[Reaction sequence 1]
1. [Protein]-L-serine => (Xyl)1 (Ser)1. UDP-D-xylose + [Protein]-L-serine <=> UDP + G00154 (R05925, EC 2.4.2.26). Catalysed by protein xylosyltransferase: oxt (108004470).
2. (Xyl)1 (Ser)1 => (Gal)1 (Xyl)1 (Ser)1. UDP-D-galactose + G00154 <=> UDP + G00155 (R05926, EC 2.4.1.133). Catalysed by xylosylprotein 4-beta-galactosyltransferase: beta4GalT7 (107998423).
3. (Gal)1 (Xyl)1 (Ser)1 => (Gal)2 (Xyl)1 (Ser)1. UDP-D-galactose + G00155 <=> UDP + G00156 (R05927, EC 2.4.1.134). Catalysed by galactosylxylosylprotein 3-beta-galactosyltransferase: beta3GalTII (108003457).
4. (Gal)2 (Xyl)1 (Ser)1 => (Gal)2 (GlcA)1 (Xyl)1 (Ser)1. UDP-D-glucuronate + G00156 <=> UDP + G00157 (R05928, EC 2.4.1.135). Catalysed by galactosylgalactosylxylosylprotein 3-beta-glucuronosyltransferase 3: GlcAT-I (108004368).

[Reaction sequence 2]
1. (Gal)2 (GlcA)1 (Xyl)1 (Ser)1 => (Gal)2 (GlcA)1 (GlcNAc)1 (Xyl)1 (Ser)1. UDP-N-acetyl-D-glucosamine + G00157 <=> UDP + G00162 (R05930, EC 2.4.1.223). Catalysed by alpha-1,4-N-acetylglucosaminyltransferase EXTL3: botv (108001564).
2. (Gal)2 (GlcA)1 (GlcNAc)1 (Xyl)1 (Ser)1 => (Gal)2 (GlcA)2 (GlcNAc)1 (Xyl)1 (Ser)1. UDP-D-glucuronate + G00162 <=> UDP + G00163 (R05935, EC 2.4.1.225). Catalysed by glucuronyl/N-acetylglucosaminyl transferase EXT1: ttv (107999513); glucuronyl/N-acetylglucosaminyl transferase EXT2: sotv (107997927).
3. (Gal)2 (GlcA)2 (GlcNAc)1 (Xyl)1 (Ser)1 => (Gal)2 (GlcA)2 (GlcNAc)2 (Xyl)1 (Ser)1. UDP-N-acetyl-D-glucosamine + G00163 <=> UDP + G00164 (R05936, EC 2.4.1.224). Catalysed by alpha-1,4-N-acetylglucosaminyltransferase EXTL3: botv.

[Further reactions]
* G00164 + UDP-D-glucuronate <=> G00165 + UDP (R10138, EC 2.4.1.225). Catalysed by glucuronyl/N-acetylglucosaminyl transferase EXT1: ttv; glucuronyl/N-acetylglucosaminyl transferase EXT2: sotv.
* G00165 + UDP-N-acetyl-D-glucosamine <=> G13062 + UDP (R10139, EC 2.4.1.224). Catalysed by glucuronyl/N-acetylglucosaminyl transferase EXT1: ttv; glucuronyl/N-acetylglucosaminyl transferase EXT2: sotv.

[Other genes on the map]
* sfl (108003750): bifunctional heparan sulfate N-deacetylase/N-sulfotransferase [K02577; EC 3.5.1.-, 2.8.2.8]
* Hsepi (107994528): D-glucuronyl C5-epimerase B [K01793; EC 5.1.3.17]
* 107996008: heparin sulfate O-sulfotransferase-like [K02513; EC 2.8.2.-]
* Hs6st (107993194): heparan-sulfate 6-O-sulfotransferase 1-B [K02514; EC 2.8.2.-]
* Hs3st-B (107997773): heparan sulfate glucosamine 3-O-sulfotransferase 6 isoform X1 [K07809; EC 2.8.2.30]
* Hs3st-A (107994501): heparan sulfate glucosamine 3-O-sulfotransferase 5 [K08104; EC 2.8.2.23]

This pathway is Glycosaminoglycan biosynthesis - heparan sulfate / heparin - Apis cerana (Asiatic honeybee).
KEGG pathway acer00534
Class: Metabolism > Glycan biosynthesis and metabolism

[Modules complete in this genome]
* Glycosaminoglycan biosynthesis, linkage tetrasaccharide (M00057)
* Glycosaminoglycan biosynthesis, heparan sulfate backbone (M00059)
